Organism: Veronia pacifica. Proteins placed by automatic annotation (unreviewed entries).

Sub-pathway: glutathione from L-cysteine and L-glutamate
Step 1 of 2: glutamate--cysteine ligase (EC 6.3.2.2). Genes: gshA (A8L45_20135, A0A1C3EB86)
  L-cysteine + L-glutamate + ATP = gamma-L-glutamyl-L-cysteine + ADP + phosphate + H(+) [RHEA:13285]
Step 2 of 2: glutathione synthase (EC 6.3.2.3). Genes: gshB (A8L45_11290, A0A1C3EIY7)
  gamma-L-glutamyl-L-cysteine + glycine + ATP = glutathione + ADP + phosphate + H(+) [RHEA:13557]

Pathway: glutathione biosynthesis (sulfur metabolism) in Veronia pacifica.
